One subsystem of Bipolaris_sorokiniana_carvefungi (JorgeAEP/JorgeEspejel_MasterThesis), a genome-scale metabolic model of Bipolaris sorokiniana: 7 reactions and 8 genes.
The model file names no subsystems; reactions are grouped by the subsystem or pathway that their identifiers have in BiGG, VMH, KEGG or MetaCyc, so a group may be only a fragment of its pathway.

reaction | equation | compartment | EC | gene rule | PMID
Phenylpyruvate:oxygen oxidoreductase (hydroxylating.decarboxylating) (1.13.11.27) | dioxygen + keto-phenylpyruvate → (2-hydroxyphenyl)acetate + CO2 | cytosol | 1.13.11.27 | XP_007704185.1 | -
L-Phenylalanine:2-oxoglutarate aminotransferase (2.6.1.1|2.6.1.5|2.6.1.9|2.6.1.57) | L-glutamate + keto-phenylpyruvate ⇌ 2-oxoglutarate + L-phenylalanine zwitterion | cytosol | 2.6.1.1, 2.6.1.5, 2.6.1.9, 2.6.1.57 | XP_007696993.1 | -
L-phenylalanine carboxy-lyase (phenylethylamine-forming) (4.1.1.28|4.1.1.53) | H+ + L-phenylalanine zwitterion → CO2 + 2-phenylethanaminium | cytosol | 4.1.1.28, 4.1.1.53 | XP_007705447.1 | -
Phenethylamine:oxygen oxidoreductase (deaminating) (1.4.3.4|1.4.3.21) | H2O + dioxygen + 2-phenylethanaminium → hydrogen peroxide + ammonium + phenylacetaldehyde | cytosol | 1.4.3.4, 1.4.3.21 | XP_007701695.1 | -
benzoate.NADPH:oxygen oxidoreductase (2-hydroxylating) (1.14.13.-) | benzoate(1-) + H+ + NADPH(4-) + dioxygen → salicylate + H2O + NADP(3-) | cytosol | 1.14.13.- | - | -
2-phenylacetamide amidohydrolase (3.5.1.4) | 2-phenylacetamide + H2O → ammonium + phenylacetate | cytosol | 3.5.1.4 | XP_007700650.1 | -
phenylacetate,[reduced NADPH---hemoprotein reductase]:oxygen oxidoreductase (2-hydroxylating)(1.14.14.54) | phenylacetate + H+ + NADPH(4-) + dioxygen → (2-hydroxyphenyl)acetate + H2O + NADP(3-) | cytosol | 1.14.14.54 | XP_007700933.1 or XP_007702823.1 or XP_007702996.1 | -

Genes: XP_007704185.1, XP_007701695.1, XP_007696993.1, XP_007705447.1, XP_007700933.1, XP_007702823.1, XP_007702996.1, XP_007700650.1

Subsystem: Phenylalanine metabolism